AMP biosynthesis via salvage pathway in Campylobacter massiliensis

Class: Purine metabolism. Proteins placed by automatic annotation (unreviewed entries).

Sub-pathway: AMP from ADP
Step 1 of 1: adenylate kinase (EC 2.7.4.3). Genes: adk (H7R39_06645, A0A842J4Z7)
  AMP + ATP = 2 ADP [RHEA:12973]

Sub-pathway: AMP from adenine
Step 1 of 1: adenine phosphoribosyltransferase (EC 2.4.2.7). Genes: apt (H7R39_06830, A0A842JC06)
  AMP + diphosphate = 5-phospho-alpha-D-ribose 1-diphosphate + adenine [RHEA:16609]
